Organism: Nesterenkonia sandarakina. Proteins placed by automatic annotation (unreviewed entries).

Member: trehalose-phosphatase (EC 3.1.3.12). Genes: AVL63_10185 (A0A0W8IL05)
  alpha,alpha-trehalose 6-phosphate + H2O = alpha,alpha-trehalose + phosphate [RHEA:23420]

Pathway: trehalose biosynthesis (glycan biosynthesis) in Nesterenkonia sandarakina.
